Auxin transport

Organism: Aegilops tauschii
Source: Plant Reactome R-ATA-8868860; GO: auxin transport (GO:0060918)

Inferred computationally, by protein orthology, from the curated rice pathway; names of forms and residue numbers follow that pathway's proteins.

Part of: Hormone signaling, transport, and metabolism
Child pathways:
- Polar auxin transport
- Intracellular auxin transport

Members (sub-pathways included) (11): AET3Gv20604000, AET3Gv20772300, AET3Gv21227200, AET6Gv20628100, AET6Gv20628200, AET7Gv20634200, LOC109738497, LOC109746713, LOC109754785, LOC109772288, LOC109773715